AMP biosynthesis via salvage pathway in Frankia casuarinae

Class: Purine metabolism. Proteins placed by automatic annotation (unreviewed entries).

Sub-pathway: AMP from ADP
Step 1 of 1: adenylate kinase (EC 2.7.4.3). Genes: adk (Francci3_3887, Q2J655), adk (Francci3_3011, Q2J8M4), adk (Francci3_0603, Q2JFF5)
  AMP + ATP = 2 ADP [RHEA:12973]
